EMBL GEMs Desulfosporosinus acidiphilus SJ4: genome-scale metabolic model of Desulfosporosinus acidiphilus SJ4
Built automatically with CarveMe from the RefSeq genome (Machado et al. 2018, PMID 30192979).

The model has 1525 reactions, 1083 metabolites and 793 genes. Metabolites by compartment: cytosol 759, periplasm 171, extracellular space 153.
The model file names no subsystems; reactions are grouped by the subsystem or pathway that their identifiers have in BiGG, VMH, KEGG or MetaCyc, so a group may be only a fragment of its pathway.

Subsystems (reactions, genes):
- Exchange and demand reactions: 154, 0
- Glycerophospholipid metabolism: 123, 15
- Cell Envelope Biosynthesis: 110, 48
- Cofactor and Prosthetic Group Biosynthesis: 107, 88
- Transport, Inner Membrane: 96, 55
- Nucleotide Salvage Pathway: 91, 60
- Alternate Carbon Metabolism: 78, 79
- Transport, Outer Membrane Porin: 75, 2
- Transport: 66, 72
- Membrane Lipid Metabolism: 51, 31
- Inorganic Ion Transport and Metabolism: 34, 22
- Transport, extracellular: 30, 22
- Arginine and proline metabolism: 29, 28
- Reactions with no subsystem: 25, 20
- Purine and Pyrimidine Biosynthesis: 24, 25
- Tyrosine, Tryptophan, and Phenylalanine Metabolism: 24, 39
- Oxidative Phosphorylation: 22, 24
- Valine, leucine, and isoleucine metabolism: 18, 15
- Glycolysis / Gluconeogenesis: 18, 24
- Murein Recycling: 14, 8
- Amino acids and related molecules: 14, 11
- Amino Acid Metabolism: 13, 12
- Cysteine Metabolism: 13, 14
- Methionine Metabolism: 13, 10
- Threonine and Lysine Metabolism: 13, 18
- Histidine metabolism: 13, 15
- Murein Biosynthesis: 11, 9
- Folate Metabolism: 11, 10
- Pyruvate metabolism: 10, 11
- Transport, Outer Membrane: 9, 2
- Energy Metabolism: 9, 15
- Citric Acid Cycle: 8, 15
- Glycine and Serine Metabolism: 8, 10
- Alanine and Aspartate Metabolism: 8, 16
- Pentose phosphate pathway: 8, 7
- Lipids: 7, 7
- Central Metabolism: 7, 13
- Nitrogen metabolism: 6, 7
- NAD Metabolism: 6, 5
- Nucleotides and nucleic acids: 5, 2
- 4 hydroxyphenylacetate catabolism: 4, 2
- Aromatic Compounds Degradation, B Ketoadipate pathway: 4, 2
- Butanoate metabolism: 4, 5
- Aromatic Compound degradation: 4, 4
- Vitamins and Cofactor Biosynthesis: 4, 4
- Nucleotide Metabolism: 4, 4
- Methylglyoxal Metabolism: 4, 5
- Valine, leucine and isoleucine degradation: 4, 4
- Carbohydrates and related molecules: 4, 4
- Anaplerotic Reactions: 4, 4
- Lipopolysaccharide Biosynthesis / Recycling: 4, 0
- Aromatic Acid Breakdown: 3, 2
- Tyrosine metabolism: 3, 1
- Fatty Acid Degradation: 3, 5
- Riboflavin metabolism: 3, 3
- Lysine biosynthesis: 3, 2
- Pyrimidine metabolism: 3, 3
- Pyrimidine catabolism: 3, 3
- Fatty acid activation: 3, 2
- Galactose metabolism: 3, 2
- Glutamate metabolism: 3, 6
- Fatty acid synthesis: 3, 2
- Sulfur metabolism: 3, 0
- Propanoate metabolism: 2, 4
- Nucleotides: 2, 2
- Glycerolipid metabolism: 2, 2
- Tryptophan metabolism: 2, 6
- Purine metabolism: 2, 2
- Alanine, aspartate and glutamate metabolism: 2, 2
- Glycine, serine and threonine metabolism: 2, 1
- cyanophycin metabolism: 2, 2
- Folate biosynthesis: 2, 3
- Wood Ljungadhl Pathway: 2, 3
- Glyoxylate and dicarboxylate metabolism: 2, 3
- Glycine, serine, alanine, and threonine metabolism: 2, 2
- Fructose and mannose metabolism: 2, 1
- Biomass and maintenance functions: 2, 3
- TCA cycle: 2, 5
- Gluconeogenesis: 2, 1
- Fatty Acid Metabolism: 2, 0
- Benzoate degradation: 1, 3
- Aminosugars metabolism: 1, 1
- Thiamine metabolism: 1, 1
- IMP Biosynthesis: 1, 1
- Phenylalanine, tyrosine and tryptophan biosynthesis: 1, 2
- Alternate Carbon and Nitrogen source, Amines and Polyamines Metabolism: 1, 1
- Cellulose Metabolism: 1, 1
- Other Amino Acid Metabolism: 1, 1
- Membrane bioenergetics: 1, 2
- Methane metabolism: 1, 2
- One carbon pool by folate: 1, 1
- Glyoxylate Metabolism: 1, 1
- Nitrite metabolism: 1, 1
- Citrate cycle (TCA cycle): 1, 1
- Fatty acid elongation: 1, 2
- Starch and sucrose metabolism: 1, 1
- Photosynthesis: 1, 1
- Nicotinate and nicotinamide metabolism: 1, 1
- Nitrate Reduction Pathway: 1, 3
- Raffinose Metabolism: 1, 1
- Alternate Carbon source: 1, 1
- Pentose and glucuronate interconversions: 1, 1
- PEP-dependent transporter: 1, 0
- Secondary transporters: 1, 1
- Glycogen and sucrose metabolism: 1, 0
- SUCC transport: 1, 1
- Lipopolysaccharide biosynthesis: 1, 1
- Cofactor and Prosthetic Group Metabolism: 1, 2
- ATP-driven transport: 1, 10
- Aminosugar metabolism: 1, 3

Biomass reaction Biomass reaction: 0.000215957 10-Formyltetrahydrofolate + 0.497466 L-Alanine + 0.000215957 S-Adenosyl-L-methionine + 0.286451 L-Arginine + 0.233442 L-Asparagine + 0.233442 L-Aspartate + 52.4155 ATP + 0.00504062 Calcium + 0.00504062 Chloride + 0.000557809 Coenzyme A + 9.68419e-05 Co2+ + 0.129292 CTP + 0.000686609 Cu2+ + 0.0886878 L-Cysteine + 0.0253397 DATP + 0.0261638 DCTP + 0.0261638 DGTP + 0.0253397 DTTP + 0.000215957 Flavin adenine dinucleotide oxidized + 0.00650293 Fe2+ + 0.00756142 Fe3+ + 0.254849 L-Glutamine + 0.254849 L-Glutamate + 0.59329 Glycine + 0.208303 GTP + 47.0666 H2O + 0.0917461 L-Histidine + 0.281354 L-Isoleucine + 0.189029 Potassium + 0.436303 L-Leucine + 0.332324 L-Lysine + 0.148832 L-Methionine + 0.00840103 Magnesium + 0.000215957 5,10-Methylenetetrahydrofolate + 0.000669178 Mn2+ + 9.68419e-05 Menaquinol 8 + 0.00177318 Nicotinamide adenine dinucleotide + 0.000432883 Nicotinamide adenine dinucleotide phosphate + 0.179414 L-Phenylalanine + 0.214074 L-Proline + 0.000215957 Pyridoxal 5'-phosphate + 0.000215957 Riboflavin + 0.208977 L-Serine + 0.004201 Sulfate + 0.000215957 5,6,7,8-Tetrahydrofolate + 0.000215957 Thiamine diphosphate + 0.245675 L-Threonine + 0.0550478 L-Tryptophan + 0.133541 L-Tyrosine + 0.0968419 Undecaprenyl-diphospho-N-acetylmuramoyl-(N-acetylglucosamine)-L-ala-D-glu-meso-2,6-diaminopimeloyl-D-ala-D-ala + 0.139553 UTP + 0.409798 L-Valine + 0.000330231 Zinc => 52.2462 ADP + 52.2462 H+ + 52.242 Phosphate + 0.749462 Diphosphate